Organism: Ferrimonas balearica DSM 9799. Proteins placed by automatic annotation (unreviewed entries).

Sub-pathway: glutathione from L-cysteine and L-glutamate
Step 1 of 2: glutamate--cysteine ligase (EC 6.3.2.2). Genes: gshA (Fbal_0869, E1ST22)
  L-cysteine + L-glutamate + ATP = gamma-L-glutamyl-L-cysteine + ADP + phosphate + H(+) [RHEA:13285]
Step 2 of 2: glutathione synthase (EC 6.3.2.3). Genes: gshB (Fbal_0595, E1SQJ7)
  gamma-L-glutamyl-L-cysteine + glycine + ATP = glutathione + ADP + phosphate + H(+) [RHEA:13557]

Not placed at a step:
Other members. Genes: Fbal_2048 (E1SUB8)

Pathway: glutathione biosynthesis (sulfur metabolism) in Ferrimonas balearica DSM 9799.
